Lipooligosaccharide biosynthesis in Limnohabitans parvus II-B4

Class: Bacterial outer membrane biogenesis. Proteins placed by automatic annotation (unreviewed entries).

Other members. Genes: B9Z37_02825 (A0A315EEE4)
